Gut microbiome atlas model msp_1818: Amino sugar and nucleotide sugar metabolism
Organism: unclassified Saccharopolyspora (metagenomic species pangenome msp_1818)
16 reactions.
The model file names no subsystems; reactions are grouped by the subsystem or pathway that their identifiers have in BiGG, VMH, KEGG or MetaCyc, so a group may be only a fragment of its pathway.

reaction | equation | compartment | EC | gene rule | PMID
Hexosaminidase | H2O + Chitobiose -> 2 N-Acetyl-D-glucosamine | cytosol | 3.2.1.52 | - | -
Protein-N(pai)-phosphohistidine:sugar N(pai)-phosphotransferase | H+ + N-Acetyl-D-glucosamine + Protein N-pros-phosphohistidine -> N-Acetyl-D-glucosamine 6-phosphate + Protein histidine | cytosol | 2.7.1.69 | - | -
D-Glucosamine 1-phosphate 1,6-phosphomutase | D-Glucosamine1-phosphate <-> D-Glucosamine phosphate | cytosol | 5.4.2.10, 5.4.2.2 | - | -
UDP-N-acetyl-D-mannosamine:NAD+ 1-oxidoreductase | H2O + 2 NAD + UDP-N-acetyl-D-mannosamine -> 2 NADH + 3 H+ + UDP-N-acetyl-D-mannosaminouronate | cytosol | 1.1.1.- | - | -
CDP-4-dehydro-3,6-dideoxy-D-glucose:NAD+ 3-oxydoreductase | NADH + H+ + CDP-4-dehydro-6-deoxy-D-glucose -> H2O + NAD + CDP-4-dehydro-3,6-dideoxy-D-glucose | cytosol | 1.17.1.1 | - | -
CDP-4-dehydro-3,6-dideoxy-D-glucose:NADP+ 3-oxydoreductase | NADPH + H+ + CDP-4-dehydro-6-deoxy-D-glucose -> H2O + NADP + CDP-4-dehydro-3,6-dideoxy-D-glucose | cytosol | 1.17.1.1 | - | -
Acetyl-CoA:D-glucosamine-1-phosphate N-acetyltransferase | Acetyl-CoA + D-Glucosamine1-phosphate -> CoA + H+ + N-Acetyl-D-glucosamine1-phosphate | cytosol | 2.3.1.157, 2.3.1.4 | - | -
UTP:N-acetyl-alpha-D-glucosamine-1-phosphate uridylyltransferase | UTP + N-Acetyl-D-glucosamine1-phosphate <-> PPi + UDP-N-acetylglucosamine | cytosol | 2.7.7.23 | - | -
UDP-N-acetyl-D-glucosamine:NAD+ 6-oxidoreductase | H2O + 2 NAD + UDP-N-acetylglucosamine -> 2 NADH + 3 H+ + UDP-N-acetyl-D-glucosaminouronate | cytosol | 1.1.1.136 | - | -
Phosphoenolpyruvate:UDP-N-acetyl-D-glucosamine | UDP-N-acetylglucosamine + Phosphoenolpyruvate <-> Phosphate + H+ + UDP-N-acetylglucosamine enolpyruvate | cytosol | 2.5.1.7 | - | -
UDP-N-acetylmuramate:NADP+ oxidoreductase | NADH + H+ + UDP-N-acetylglucosamine enolpyruvate -> NAD + UDP-MurNAc | cytosol | 1.1.1.158 | - | -
UDP-N-acetylmuramate:NADP+ oxidoreductase | NADPH + H+ + UDP-N-acetylglucosamine enolpyruvate -> NADP + UDP-MurNAc | cytosol | 1.1.1.158 | - | -
UDP-6-sulfo-6-deoxyglucose sulfohydrolase | UDP-glucose + Sulfite -> H2O + UDP-6-sulfoquinovose | cytosol | 3.13.1.1 | - | -
UTP:aldose-1-phosphate nucleotidyltransferase | UTP + beta-L-Arabinose 1-phosphate <-> PPi + UDP-L-arabinose | cytosol | 2.7.7.37 | - | -
rxn07476 | Undecaprenylphosphate + UDP-L-Ara4FN <-> UDP + Undecaprenyl phosphate alpha-L-Ara4FN | cytosol | 2.7.8.- | - | -
N-acetylmuramate 6-phosphate hydrolase | H2O + MurNAc 6-phosphate -> D-Lactate + N-Acetyl-D-glucosamine 6-phosphate | cytosol | 4.2.1.126 | - | -